One subsystem of AGORA2 Lachnospiraceae nov ERR1022343, a genome-scale metabolic model of Lachnospiraceae nov ERR1022343, version 2.01: 17 reactions and 22 genes.
Reactions are grouped by the subsystem they have in other AGORA2 strains.

- Aminoacetaldehyde + H2O + NAD+ <=> Glycine + 2 H+ + NADH in the cytoplasm. aldehyde dehydrogenase (aminoacetaldehyde, nad[c]) (EC 1.2.1.3), encoded by ERR1022343.contigs.RAST.CDS.1209.
- butanol + NAD+ <=> Butanal + H+ + NADH in the cytoplasm. alcohol dehydrogenase (butanol) (EC 1.1.1.-), encoded by ERR1022343.contigs.RAST.CDS.3108 and unknown gene.
- 2 Ferricytochrome c + L-lactate => 2 Ferrocytochrome C + 2 H+ + Pyruvate in the cytoplasm. L-Lactate dehydrogenase, irreversible, encoded by ERR1022343.contigs.RAST.CDS.3215 or ERR1022343.contigs.RAST.CDS.2885.
- D-lactate + NAD+ <=> H+ + NADH + Pyruvate in the cytoplasm. D-Lactate Dehydrogenase (EC 1.1.1.28), encoded by ERR1022343.contigs.RAST.CDS.2221.
- CoA + Pyruvate => Acetyl-CoA + Formate in the cytoplasm. pyruvate formate lyase (EC 2.3.1.54), encoded by ERR1022343.contigs.RAST.CDS.766 or ERR1022343.contigs.RAST.CDS.3195 or ERR1022343.contigs.RAST.CDS.2956 or ERR1022343.contigs.RAST.CDS.3196 or ERR1022343.contigs.RAST.CDS.765 or ERR1022343.contigs.RAST.CDS.2955.
- Acetyl-CoA + Carboxybiotin-carboxyl-carrier protein => Holocarboxylase (biotin covalent bound to Lys residue of apoC) + Malonyl-CoA in the cytoplasm. Acetyl-CoA:carbon-dioxide ligase (ADP-forming) (EC 6.4.1.2), encoded by ERR1022343.contigs.RAST.CDS.2338 and (ERR1022343.contigs.RAST.CDS.2521 or ERR1022343.contigs.RAST.CDS.2338).
- Acetyl-CoA + CO2 + Reduced ferredoxin <=> CoA + Oxidized ferredoxin + H+ + Pyruvate in the cytoplasm. Pyruvate-flavodoxin oxidoreductase (EC 1.2.7.-) (EC 1.2.7.1), encoded by ERR1022343.contigs.RAST.CDS.3193.
- L-lactate + Ubiquinone-8 => Pyruvate + Ubiquinol-8 in the cytoplasm. L-Lactate dehydrogenase (ubiquinone) (EC 1.1.2.3), encoded by ERR1022343.contigs.RAST.CDS.2885 or ERR1022343.contigs.RAST.CDS.3215.
- L-lactate + Menaquinone 8 => Menaquinol 8 + Pyruvate in the cytoplasm. L-Lactate dehydrogenase (menaquinone) (EC 1.1.2.3), encoded by ERR1022343.contigs.RAST.CDS.2885 or ERR1022343.contigs.RAST.CDS.3215.
- L-malate + NADP+ => CO2 + NADPH + Pyruvate in the cytoplasm. Malic Enzyme (NADP) (EC 1.1.1.40), encoded by ERR1022343.contigs.RAST.CDS.2161.
- Dihydroxyacetone phosphate => methylglyoxal + phosphate in the cytoplasm. Methylglyoxal Synthase (EC 4.2.3.3), encoded by ERR1022343.contigs.RAST.CDS.2281.
- Reduced glutathione + methylglyoxal => (R)-S-lactoylglutathionate(1-) in the cytoplasm. Lactoylglutathione Lyase (EC 4.4.1.5), encoded by ERR1022343.contigs.RAST.CDS.340 or ERR1022343.contigs.RAST.CDS.1235.
- H2O + (R)-S-lactoylglutathionate(1-) => Reduced glutathione + H+ + D-lactate in the cytoplasm. Hydroxyacylglutathione Hydrolase (EC 3.1.2.6), encoded by ERR1022343.contigs.RAST.CDS.3002.
- 2 Ferricytochrome c + D-lactate => 2 Ferrocytochrome C + 2 H+ + Pyruvate in the cytoplasm. D-Lactate dehydrogenase irreversible (EC 1.1.2.4, 1.1.2.5), encoded by ERR1022343.contigs.RAST.CDS.2221.
- D-lactate + Ubiquinone-8 => Pyruvate + Ubiquinol-8 in the cytoplasm. D-lactate dehydrogenase (EC 1.1.2.4), encoded by ERR1022343.contigs.RAST.CDS.2221.
- Acetate + ATP <=> Acetyl phosphate + ADP in the cytoplasm. acetate kinase (EC 2.7.2.1), encoded by ERR1022343.contigs.RAST.CDS.2222 or ERR1022343.contigs.RAST.CDS.1855.
- Acetyl phosphate + H2O => Acetate + H+ + phosphate in the cytoplasm. acylphosphatase (2) (EC 3.6.1.7), encoded by ERR1022343.contigs.RAST.CDS.1752.

Genes: ERR1022343.contigs.RAST.CDS.1209, ERR1022343.contigs.RAST.CDS.2338, ERR1022343.contigs.RAST.CDS.2521, ERR1022343.contigs.RAST.CDS.2222, ERR1022343.contigs.RAST.CDS.1855, ERR1022343.contigs.RAST.CDS.1752, ERR1022343.contigs.RAST.CDS.3108, ERR1022343.contigs.RAST.CDS.2221, ERR1022343.contigs.RAST.CDS.3002, ERR1022343.contigs.RAST.CDS.340, ERR1022343.contigs.RAST.CDS.1235, ERR1022343.contigs.RAST.CDS.3215, ERR1022343.contigs.RAST.CDS.2885, ERR1022343.contigs.RAST.CDS.2161, ERR1022343.contigs.RAST.CDS.2281, ERR1022343.contigs.RAST.CDS.766, ERR1022343.contigs.RAST.CDS.3195, ERR1022343.contigs.RAST.CDS.2956, ERR1022343.contigs.RAST.CDS.3196, ERR1022343.contigs.RAST.CDS.765, ERR1022343.contigs.RAST.CDS.2955, ERR1022343.contigs.RAST.CDS.3193

Subsystem: Pyruvate metabolism